Protein lipoylation via endogenous pathway in Flavobacterium fluvii

Class: Protein modification. Proteins placed by automatic annotation (unreviewed entries).

Sub-pathway: protein N(6)-(lipoyl)lysine from octanoyl-[acyl-carrier-protein]
Step 1 of 2: lipoyl(octanoyl) transferase (EC 2.3.1.181). Genes: lipB (SAMN05443549_10385, A0A1M5IGJ6)
  octanoyl-[ACP] + L-lysyl-[protein] = N(6)-octanoyl-L-lysyl-[protein] + holo-[ACP] + H(+) [RHEA:17665]
Step 2 of 2: lipoyl synthase (EC 2.8.1.8). Genes: lipA (SAMN05443549_102126, A0A1M5H8N9)
  [[Fe-S] cluster scaffold protein carrying a second [4Fe-4S](2+) cluster] + N(6)-octanoyl-L-lysyl-[protein] + 2 oxidized [2Fe-2S]-[ferredoxin] + 2 S-adenosyl-L-methionine + 4 H(+) = [[Fe-S] cluster scaffold protein] + N(6)-[(R)-dihydrolipoyl]-L-lysyl-[protein] + 4 Fe(3+) + 2 hydrogen sulfide + 2 5'-deoxyadenosine + 2 L-methionine + 2 reduced [2Fe-2S]-[ferredoxin] [RHEA:16585]
